Organism: Bacteroides xylanisolvens SD CC 1b
Category: Metabolite Pathway / Metabolic
Propagated by homology from SMP0002055

## Description
This pathway demonstrate the biosynthesis of thiazole moiety in E.coli K-12 strain and Salmonella enterica serovar Typhimurium. L-Tyrosine is generated from tyrosine biosynthesis. With S-Adenosylmethionine and NADPH, L-Tyrosine can be catalyzed into four different small molecules: 4-methylcatechol, dehydroglycine, 5'-deoxyadenosine and L-methionine as well as NADP by dehydroglycine synthase (encoded by thiH gene). Meanwhile, 1-deoxyxylulose-5-phosphate synthase (encoded by dxs gene) catalyzes pyruvic acid and D-Glyceraldehyde 3-phosphate into 1-Deoxy-D-xylulose 5-phosphate. The final reaction of the pathway is facilitated by thiazole synthase (encoded by thiG and thiH), which require a thiocarboxy-[ThiS-Protein], 1-deoxy-D-xylulose 5-phosphate and 2-iminoacetate to form 2-((2R,5Z)-2-Carboxy-4-methylthiazol-5(2H)-ylidene)ethyl phosphate for Thiamin Diphosphate Biosynthesis, as well as a ThiS sulfur-carrier protein and water.

## Reactions among these elements
1. 1-Deoxy-D-xylulose 5-phosphate + Dehydroglycine + a thiocarboxy-[ThiS-Protein] => 2-((2R,5Z)-2-Carboxy-4-methylthiazol-5(2H)-ylidene)ethyl phosphate + a ThiS sulfur-carrier protein + 2 Water; catalysed by thiazole synthase

## Proteins
1-deoxy-D-xylulose-5-phosphate synthase; Thiazole synthase

## Genes in the diagram
BN890_34400, dxs

## Compounds and other labels in the diagram
1-Deoxy-D-xylulose 5-phosphate; 2-((2R,5Z)-2-Carboxy-4-methylthiazol-5(2H)-ylidene)ethyl phosphate; 4-Methylcatechol; 5'-Deoxyadenosine; a thiocarboxy-[ThiS-Protein]; a ThiS sulfur-carrier protein; Carbon dioxide; D-Glyceraldehyde 3-phosphate; Dehydroglycine; Hydrogen Ion; L-Methionine; L-Tyrosine; NADP; NADPH; Protein; Pyruvic acid; S-Adenosylmethionine; Thiamine pyrophosphate; Thiazole; Water

Pathway: Thiazole Biosynthesis I (SMP0470570)